MapMan bin: Vesicle trafficking > ER export trafficking > protein cargo receptor activities > membrane protein cargo receptor (CNIH)
Species: Chlamydomonas reinhardtii
Database: MapMan bin assignment (PLAZA 5.0)
Identifier: 22.1.2.2
Parent bin: Vesicle trafficking > ER export trafficking > protein cargo receptor activities

Genes assigned to this bin (1):
- CHLRE_01g036550v5 (uncharacterized protein)
